7,8-dihydroneopterin triphosphate biosynthesis in Babjeviella inositovora NRRL Y-12698

Class: Cofactor biosynthesis. Proteins placed by automatic annotation (unreviewed entries).

Other members. Genes: BABINDRAFT_159037 (A0A1E3QXP4)
